Peptidoglycan biosynthesis in Parapontixanthobacter aurantiacus

Class: Cell wall biogenesis. Proteins placed by automatic annotation (unreviewed entries).

Member: D-alanine--D-alanine ligase (EC 6.3.2.4). Genes: ddl (GRI38_01480, A0A844ZC04)
  2 D-alanine + ATP = D-alanyl-D-alanine + ADP + phosphate + H(+) [RHEA:11224]
Member: UDP-N-acetylmuramate dehydrogenase (EC 1.3.1.98). Genes: murB (GRI38_01475, A0A844Z9W3)
  UDP-N-acetyl-alpha-D-muramate + NADP(+) = UDP-N-acetyl-3-O-(1-carboxyvinyl)-alpha-D-glucosamine + NADPH + H(+) [RHEA:12248]
Member: glutamate racemase (EC 5.1.1.3). Genes: murI (GRI38_06355, A0A844ZF99)
  L-glutamate = D-glutamate [RHEA:12813]
Member: UDP-N-acetylmuramoyl-L-alanine--D-glutamate ligase (EC 6.3.2.9). Genes: murD (GRI38_01455, A0A844Z7Y2)
  UDP-N-acetyl-alpha-D-muramoyl-L-alanine + D-glutamate + ATP = UDP-N-acetyl-alpha-D-muramoyl-L-alanyl-D-glutamate + ADP + phosphate + H(+) [RHEA:16429]
Member: UDP-N-acetylglucosamine 1-carboxyvinyltransferase (EC 2.5.1.7). Genes: murA (GRI38_08685, A0A844ZFS2)
  phosphoenolpyruvate + UDP-N-acetyl-alpha-D-glucosamine = UDP-N-acetyl-3-O-(1-carboxyvinyl)-alpha-D-glucosamine + phosphate [RHEA:18681]
Member: UDP-N-acetylmuramate--L-alanine ligase (EC 6.3.2.8). Genes: murC (GRI38_01470, A0A844ZB16)
  UDP-N-acetyl-alpha-D-muramate + L-alanine + ATP = UDP-N-acetyl-alpha-D-muramoyl-L-alanine + ADP + phosphate + H(+) [RHEA:23372]
Member: UDP-N-acetylmuramoyl-L-alanyl-D-glutamate--2,6-diaminopimelate ligase (EC 6.3.2.13). Genes: murE (GRI38_01440, A0A844ZA66)
  UDP-N-acetyl-alpha-D-muramoyl-L-alanyl-D-glutamate + meso-2,6-diaminopimelate + ATP = UDP-N-acetyl-alpha-D-muramoyl-L-alanyl-gamma-D-glutamyl-meso-2,6-diaminopimelate + ADP + phosphate + H(+) [RHEA:23676]
Member: peptidoglycan glycosyltransferase (EC 2.4.99.28). Genes: mtgA (GRI38_00900, A0A844Z7K3), GRI38_02240 (A0A844ZCG9), GRI38_05165 (A0A844ZCZ4), rodA (GRI38_04335, A0A844ZE69), GRI38_13005 (A0A844ZII0)
  [GlcNAc-(1->4)-Mur2Ac(oyl-L-Ala-gamma-D-Glu-L-Lys-D-Ala-D-Ala)](n)-di-trans,octa-cis-undecaprenyl diphosphate + beta-D-GlcNAc-(1->4)-Mur2Ac(oyl-L-Ala-gamma-D-Glu-L-Lys-D-Ala-D-Ala)-di-trans,octa-cis-undecaprenyl diphosphate = [GlcNAc-(1->4)-Mur2Ac(oyl-L-Ala-gamma-D-Glu-L-Lys-D-Ala-D-Ala)](n+1)-di-trans,octa-cis-undecaprenyl diphosphate + di-trans,octa-cis-undecaprenyl diphosphate + H(+) [RHEA:23708]
Member: UDP-N-acetylmuramoyl-tripeptide--D-alanyl-D-alanine ligase (EC 6.3.2.10). Genes: murF (GRI38_01445, A0A844ZG43)
  D-alanyl-D-alanine + UDP-N-acetyl-alpha-D-muramoyl-L-alanyl-gamma-D-glutamyl-meso-2,6-diaminopimelate + ATP = UDP-N-acetyl-alpha-D-muramoyl-L-alanyl-gamma-D-glutamyl-meso-2,6-diaminopimeloyl-D-alanyl-D-alanine + ADP + phosphate + H(+) [RHEA:28374]
Member: phospho-N-acetylmuramoyl-pentapeptide-transferase (EC 2.7.8.13). Genes: mraY (GRI38_01450, A0A844ZCQ6)
  UDP-N-acetyl-alpha-D-muramoyl-L-alanyl-gamma-D-glutamyl-meso-2,6-diaminopimeloyl-D-alanyl-D-alanine + di-trans,octa-cis-undecaprenyl phosphate = di-trans,octa-cis-undecaprenyl diphospho-N-acetyl-alpha-D-muramoyl-L-alanyl-D-glutamyl-meso-2,6-diaminopimeloyl-D-alanyl-D-alanine + UMP [RHEA:28386]
Member: undecaprenyldiphospho-muramoylpentapeptide beta-N-acetylglucosaminyltransferase (EC 2.4.1.227). Genes: murG (GRI38_01465, A0A844ZC31)
  di-trans,octa-cis-undecaprenyl diphospho-N-acetyl-alpha-D-muramoyl-L-alanyl-D-glutamyl-meso-2,6-diaminopimeloyl-D-alanyl-D-alanine + UDP-N-acetyl-alpha-D-glucosamine = di-trans,octa-cis-undecaprenyl diphospho-[N-acetyl-alpha-D-glucosaminyl-(1->4)]-N-acetyl-alpha-D-muramoyl-L-alanyl-D-glutamyl-meso-2,6-diaminopimeloyl-D-alanyl-D-alanine + UDP + H(+) [RHEA:31227]
Other members. Genes: GRI38_06760 (A0A844ZB12), murJ (GRI38_10280, A0A844ZCY0), GRI38_03825 (A0A844ZD02), GRI38_04700 (A0A844ZDI3), GRI38_09195 (A0A844ZFT3)
